Protein lipoylation via endogenous pathway in Szabonella alba

Class: Protein modification. Proteins placed by automatic annotation (unreviewed entries).

Sub-pathway: protein N(6)-(lipoyl)lysine from octanoyl-[acyl-carrier-protein]
Step 1 of 2: lipoyl(octanoyl) transferase (EC 2.3.1.181). Genes: lipB (JL811_10340, A0A8K0V8F8)
  octanoyl-[ACP] + L-lysyl-[protein] = N(6)-octanoyl-L-lysyl-[protein] + holo-[ACP] + H(+) [RHEA:17665]
Step 2 of 2: lipoyl synthase (EC 2.8.1.8). Genes: lipA (JL811_08220, A0A8K0Y0U4)
  [[Fe-S] cluster scaffold protein carrying a second [4Fe-4S](2+) cluster] + N(6)-octanoyl-L-lysyl-[protein] + 2 oxidized [2Fe-2S]-[ferredoxin] + 2 S-adenosyl-L-methionine + 4 H(+) = [[Fe-S] cluster scaffold protein] + N(6)-[(R)-dihydrolipoyl]-L-lysyl-[protein] + 4 Fe(3+) + 2 hydrogen sulfide + 2 5'-deoxyadenosine + 2 L-methionine + 2 reduced [2Fe-2S]-[ferredoxin] [RHEA:16585]
